A KEGG organism pathway
Organism: Microbacterium oxydans (Prokaryotes > Bacteria > Actinomycetota > Microbacterium)
Projected from a reference pathway through KEGG orthologs, so not all of it need apply to this organism.

## Genes
* rng (CVS54_01588): Ribonuclease G [K08300; EC 3.1.26.12]
* eno (CVS54_02547): Enolase [K01689; EC 4.2.1.11]
* pnp (CVS54_02148): Polyribonucleotide nucleotidyltransferase [K00962; EC 2.7.7.8]
* deaD_1 (CVS54_01982): ATP-dependent RNA helicase DeaD [K05592; EC 5.6.2.7]
* recQ_1 (CVS54_00603): ATP-dependent DNA helicase RecQ [K03654; EC 5.6.2.4]
* recQ_2 (CVS54_01129): ATP-dependent DNA helicase RecQ [K03654; EC 5.6.2.4]
* rho (CVS54_02247): Transcription termination factor Rho [K03628]
* rnj (CVS54_02134): Ribonuclease J [K12574; EC 3.1.-.-]
* dnaK2 (CVS54_00750): Chaperone protein dnaK2 [K04043]
* dnaK (CVS54_03489): Chaperone protein DnaK [K04043]
* groL1 (CVS54_02779): 60 kDa chaperonin 1 [K04077; EC 5.6.1.7]
* ppk (CVS54_02819): Polyphosphate kinase [K00937; EC 2.7.4.1]
* CVS54_02792: hypothetical protein [K22468; EC 2.7.4.34]
* cca (CVS54_03804): CCA-adding enzyme [K00974; EC 2.7.7.72, 3.1.3.-, 3.1.4.-]

Name of this pathway: RNA degradation - Microbacterium oxydans
KEGG pathway moy03018
Class: Genetic Information Processing > Folding, sorting and degradation

The correct processing, quality control and turnover of cellular RNA molecules are critical to many aspects in the expression of genetic information. In eukaryotes, two major pathways of mRNA decay exist and both pathways are initiated by poly(A) shortening of the mRNA. In the 5' to 3' pathway, this is followed by decapping which then permits the 5' to 3' exonucleolytic degradation of transcripts. In the 3' to 5' pathway, the exosome, a large multisubunit complex, plays a key role. The exosome exists in archaeal cells, too. In bacteria, endoribonuclease E, a key enzyme involved in RNA decay and processing, organizes a protein complex called degradosome. RNase E or R interacts with the phosphate-dependent exoribonuclease polynucleotide phosphorylase, DEAD-box helicases, and additional factors in the RNA-degrading complex.
